A KEGG organism pathway
Organism: Advenella kashmirensis (Prokaryotes > Bacteria > Betaproteobacteria > Advenella)
The steps and any description are KEGG's general ones. This genome's genes are matched to them by orthology.

Reaction sequence 1 (genes listed for only part of it):
(1) Acetyl-CoA <=> Malonyl-CoA. ATP + Acetyl-CoA + HCO3- <=> ADP + Orthophosphate + Malonyl-CoA (R00742, EC 6.4.1.2). Catalysed by acetyl-CoA carboxylase, biotin carboxylase subunit: TKWG_07625; acetyl-CoA carboxylase carboxyl transferase subunit alpha: TKWG_17005; acetyl-CoA carboxylase carboxyl transferase subunit beta: TKWG_09720; acetyl-CoA carboxylase biotin carboxyl carrier protein: TKWG_07630, TKWG_06285.
(2) Malonyl-CoA => Malonyl-[acyl-carrier protein]. Malonyl-CoA + Acyl-carrier protein <=> CoA + Malonyl-[acyl-carrier protein] (R01626, EC 2.3.1.39). Catalysed by [acyl-carrier-protein] S-malonyltransferase: TKWG_04985.
(3) From the substrate of step 1: Acetyl-CoA => Acetyl-[acyl-carrier protein]. Reaction R01624. No gene is listed for this step.
(4) Acetyl-[acyl-carrier protein] + Malonyl-[acyl-carrier protein] => Acetoacetyl-[acp]. Acetyl-[acyl-carrier protein] + Malonyl-[acyl-carrier protein] <=> Acetoacetyl-[acp] + CO2 + Acyl-carrier protein (R04355, EC 2.3.1.179, 2.3.1.41). Catalysed by 3-oxoacyl-[acyl-carrier-protein] synthase I: TKWG_25060; 3-oxoacyl-[acyl-carrier-protein] synthase II: TKWG_25075, TKWG_09875.

Further reactions:
Acetoacetyl-[acp] <=> (3R)-3-Hydroxybutanoyl-[acyl-carrier protein]. (3R)-3-Hydroxybutanoyl-[acyl-carrier protein] + NADP+ <=> Acetoacetyl-[acp] + NADPH + H+ (R04533, EC 1.1.1.100). Catalysed by 3-oxoacyl-[acyl-carrier protein] reductase: TKWG_25070, TKWG_01120, fabG (TKWG_12535), TKWG_12595, fabG (TKWG_18550), TKWG_21580, fabG (TKWG_09865), TKWG_08860, TKWG_20655, TKWG_00205.
But-2-enoyl-[acyl-carrier protein] <=> Butyryl-[acp]. Butyryl-[acp] + NAD+ <=> But-2-enoyl-[acyl-carrier protein] + NADH + H+ (R04429, EC 1.3.1.9). Catalysed by enoyl-[acyl-carrier protein] reductase II: TKWG_05485.
Butyryl-[acp] + Malonyl-[acyl-carrier protein] => 3-Oxohexanoyl-[acp]. Butyryl-[acp] + Malonyl-[acyl-carrier protein] <=> 3-Oxohexanoyl-[acp] + CO2 + Acyl-carrier protein (R04952, EC 2.3.1.179, 2.3.1.41). Catalysed by 3-oxoacyl-[acyl-carrier-protein] synthase I: TKWG_25060; 3-oxoacyl-[acyl-carrier-protein] synthase II: TKWG_25075, TKWG_09875.
3-Oxohexanoyl-[acp] <=> (3R)-3-Hydroxyhexanoyl-[acyl-carrier protein]. (3R)-3-Hydroxyhexanoyl-[acyl-carrier protein] + NADP+ <=> 3-Oxohexanoyl-[acp] + NADPH + H+ (R04953, EC 1.1.1.100). Catalysed by 3-oxoacyl-[acyl-carrier protein] reductase: TKWG_25070, TKWG_01120, fabG, TKWG_12595, TKWG_21580, TKWG_08860, TKWG_20655, TKWG_00205.
trans-Hex-2-enoyl-[acp] <=> Hexanoyl-[acp]. Hexanoyl-[acp] + NAD+ <=> trans-Hex-2-enoyl-[acp] + NADH + H+ (R04955, EC 1.3.1.9). Catalysed by enoyl-[acyl-carrier protein] reductase II: TKWG_05485.
Hexanoyl-[acp] + Malonyl-[acyl-carrier protein] => 3-Oxooctanoyl-[acp]. Hexanoyl-[acp] + Malonyl-[acyl-carrier protein] <=> 3-Oxooctanoyl-[acp] + CO2 + Acyl-carrier protein (R04957, EC 2.3.1.179, 2.3.1.41). Catalysed by 3-oxoacyl-[acyl-carrier-protein] synthase I: TKWG_25060; 3-oxoacyl-[acyl-carrier-protein] synthase II: TKWG_25075, TKWG_09875.
3-Oxooctanoyl-[acp] <=> (3R)-3-Hydroxyoctanoyl-[acyl-carrier protein]. (3R)-3-Hydroxyoctanoyl-[acyl-carrier protein] + NADP+ <=> 3-Oxooctanoyl-[acp] + NADPH + H+ (R04536, EC 1.1.1.100). Catalysed by 3-oxoacyl-[acyl-carrier protein] reductase: TKWG_25070, TKWG_01120, fabG, TKWG_12595, TKWG_21580, TKWG_08860, TKWG_20655, TKWG_00205.
trans-Oct-2-enoyl-[acp] <=> Octanoyl-[acp]. Octanoyl-[acp] + NAD+ <=> trans-Oct-2-enoyl-[acp] + NADH + H+ (R04958, EC 1.3.1.9). Catalysed by enoyl-[acyl-carrier protein] reductase II: TKWG_05485.
Octanoyl-[acp] + Malonyl-[acyl-carrier protein] => 3-Oxodecanoyl-[acp]. Octanoyl-[acp] + Malonyl-[acyl-carrier protein] <=> 3-Oxodecanoyl-[acp] + CO2 + Acyl-carrier protein (R04960, EC 2.3.1.179, 2.3.1.41). Catalysed by 3-oxoacyl-[acyl-carrier-protein] synthase I: TKWG_25060; 3-oxoacyl-[acyl-carrier-protein] synthase II: TKWG_25075, TKWG_09875.
3-Oxodecanoyl-[acp] <=> (3R)-3-Hydroxydecanoyl-[acyl-carrier protein]. (3R)-3-Hydroxydecanoyl-[acyl-carrier protein] + NADP+ <=> 3-Oxodecanoyl-[acp] + NADPH (R04534, EC 1.1.1.100). Catalysed by 3-oxoacyl-[acyl-carrier protein] reductase: TKWG_25070, TKWG_01120, fabG, TKWG_12595, TKWG_21580, TKWG_08860, TKWG_20655, TKWG_00205.
trans-Dec-2-enoyl-[acp] <=> Decanoyl-[acp]. Decanoyl-[acp] + NAD+ <=> trans-Dec-2-enoyl-[acp] + NADH + H+ (R04961, EC 1.3.1.9). Catalysed by enoyl-[acyl-carrier protein] reductase II: TKWG_05485.
Decanoyl-[acp] + Malonyl-[acyl-carrier protein] => 3-Oxododecanoyl-[acp]. Decanoyl-[acp] + Malonyl-[acyl-carrier protein] <=> 3-Oxododecanoyl-[acp] + CO2 + Acyl-carrier protein (R04963, EC 2.3.1.179, 2.3.1.41). Catalysed by 3-oxoacyl-[acyl-carrier-protein] synthase I: TKWG_25060; 3-oxoacyl-[acyl-carrier-protein] synthase II: TKWG_25075, TKWG_09875.
3-Oxododecanoyl-[acp] <=> (3R)-3-Hydroxydodecanoyl-[acyl-carrier protein]. (3R)-3-Hydroxydodecanoyl-[acyl-carrier protein] + NADP+ <=> 3-Oxododecanoyl-[acp] + NADPH + H+ (R04964, EC 1.1.1.100). Catalysed by 3-oxoacyl-[acyl-carrier protein] reductase: TKWG_25070, TKWG_01120, fabG, TKWG_12595, TKWG_21580, TKWG_08860, TKWG_20655, TKWG_00205.
trans-Dodec-2-enoyl-[acp] <=> Dodecanoyl-[acyl-carrier protein]. Dodecanoyl-[acyl-carrier protein] + NAD+ <=> trans-Dodec-2-enoyl-[acp] + NADH + H+ (R04724, EC 1.3.1.9). Catalysed by enoyl-[acyl-carrier protein] reductase II: TKWG_05485.
Dodecanoyl-[acyl-carrier protein] + Malonyl-[acyl-carrier protein] => 3-Oxotetradecanoyl-[acp]. Dodecanoyl-[acyl-carrier protein] + Malonyl-[acyl-carrier protein] <=> 3-Oxotetradecanoyl-[acp] + CO2 + Acyl-carrier protein (R04726, EC 2.3.1.179, 2.3.1.41). Catalysed by 3-oxoacyl-[acyl-carrier-protein] synthase I: TKWG_25060; 3-oxoacyl-[acyl-carrier-protein] synthase II: TKWG_25075, TKWG_09875.
3-Oxotetradecanoyl-[acp] <=> (3R)-3-Hydroxytetradecanoyl-[acyl-carrier protein]. (3R)-3-Hydroxytetradecanoyl-[acyl-carrier protein] + NADP+ <=> 3-Oxotetradecanoyl-[acp] + NADPH + H+ (R04566, EC 1.1.1.100). Catalysed by 3-oxoacyl-[acyl-carrier protein] reductase: TKWG_25070, TKWG_01120, fabG, TKWG_12595, TKWG_21580, TKWG_08860, TKWG_20655, TKWG_00205.
trans-Tetradec-2-enoyl-[acp] <=> Tetradecanoyl-[acp]. Tetradecanoyl-[acp] + NAD+ <=> trans-Tetradec-2-enoyl-[acp] + NADH + H+ (R04966, EC 1.3.1.9). Catalysed by enoyl-[acyl-carrier protein] reductase II: TKWG_05485.
Tetradecanoyl-[acp] + Malonyl-[acyl-carrier protein] => 3-Oxohexadecanoyl-[acp]. Tetradecanoyl-[acp] + Malonyl-[acyl-carrier protein] <=> 3-Oxohexadecanoyl-[acp] + CO2 + Acyl-carrier protein (R04968, EC 2.3.1.179, 2.3.1.41). Catalysed by 3-oxoacyl-[acyl-carrier-protein] synthase I: TKWG_25060; 3-oxoacyl-[acyl-carrier-protein] synthase II: TKWG_25075, TKWG_09875.
3-Oxohexadecanoyl-[acp] <=> (3R)-3-Hydroxypalmitoyl-[acyl-carrier protein]. (3R)-3-Hydroxypalmitoyl-[acyl-carrier protein] + NADP+ <=> 3-Oxohexadecanoyl-[acp] + NADPH + H+ (R04543, EC 1.1.1.100). Catalysed by 3-oxoacyl-[acyl-carrier protein] reductase: TKWG_25070, TKWG_01120, fabG, TKWG_12595, TKWG_21580, TKWG_08860, TKWG_20655, TKWG_00205.
trans-Hexadec-2-enoyl-[acp] <=> Hexadecanoyl-[acp]. Hexadecanoyl-[acp] + NAD+ <=> trans-Hexadec-2-enoyl-[acp] + NADH + H+ (R04969, EC 1.3.1.9). Catalysed by enoyl-[acyl-carrier protein] reductase II: TKWG_05485.
Hexadecanoic acid => Palmitoyl-CoA. ATP + Hexadecanoic acid + CoA <=> AMP + Palmitoyl-CoA + Diphosphate (R01280, EC 6.2.1.3). Catalysed by long-chain-fatty-acid---CoA ligase: TKWG_09995, TKWG_23800, TKWG_04525, TKWG_02865.
Acyl-[acyl-carrier protein] + Malonyl-[acyl-carrier protein] => 3-Oxoacyl-[acyl-carrier protein]. Acyl-[acyl-carrier protein] + Malonyl-[acyl-carrier protein] <=> 3-Oxoacyl-[acyl-carrier protein] + CO2 + Acyl-carrier protein (R02768, EC 2.3.1.179, 2.3.1.41). Catalysed by 3-oxoacyl-[acyl-carrier-protein] synthase I: TKWG_25060; 3-oxoacyl-[acyl-carrier-protein] synthase II: TKWG_25075, TKWG_09875.
3-Oxoacyl-[acyl-carrier protein] <=> (3R)-3-Hydroxyacyl-[acyl-carrier protein]. (3R)-3-Hydroxyacyl-[acyl-carrier protein] + NADP+ <=> 3-Oxoacyl-[acyl-carrier protein] + NADPH + H+ (R02767, EC 1.1.1.100). Catalysed by 3-oxoacyl-[acyl-carrier protein] reductase: TKWG_25070, TKWG_01120, fabG, TKWG_12595, TKWG_21580, TKWG_08860, TKWG_20655, TKWG_00205.
trans-2,3-Dehydroacyl-[acyl-carrier protein] <=> Acyl-[acyl-carrier protein]. Acyl-[acyl-carrier protein] + NAD+ <=> trans-2,3-Dehydroacyl-[acyl-carrier protein] + NADH + H+ (R01403, EC 1.3.1.9). Catalysed by enoyl-[acyl-carrier protein] reductase II: TKWG_05485.
Hexadecanoyl-[acp] + Malonyl-[acyl-carrier protein] => 3-Oxostearoyl-[acp]. Hexadecanoyl-[acp] + Malonyl-[acyl-carrier protein] <=> 3-Oxostearoyl-[acp] + Acyl-carrier protein + CO2 (R07762, EC 2.3.1.179, 2.3.1.41). Catalysed by 3-oxoacyl-[acyl-carrier-protein] synthase I: TKWG_25060; 3-oxoacyl-[acyl-carrier-protein] synthase II: TKWG_25075, TKWG_09875.
3-Oxostearoyl-[acp] <=> (3R)-3-Hydroxyoctadecanoyl-[acyl-carrier protein]. 3-Oxostearoyl-[acp] + NADPH + H+ <=> (3R)-3-Hydroxyoctadecanoyl-[acyl-carrier protein] + NADP+ (R07763, EC 1.1.1.100). Catalysed by 3-oxoacyl-[acyl-carrier protein] reductase: TKWG_25070, TKWG_01120, fabG, TKWG_12595, TKWG_21580, TKWG_08860, TKWG_20655, TKWG_00205.
(2E)-Octadecenoyl-[acp] <=> Octadecanoyl-[acyl-carrier protein]. (2E)-Octadecenoyl-[acp] + NADH + H+ <=> Octadecanoyl-[acyl-carrier protein] + NAD+ (R07765, EC 1.3.1.9). Catalysed by enoyl-[acyl-carrier protein] reductase II: TKWG_05485.
Long-chain fatty acid => Long-chain acyl-CoA. ATP + Long-chain fatty acid + CoA <=> AMP + Diphosphate + Long-chain acyl-CoA (R00390, EC 6.2.1.3). Catalysed by long-chain-fatty-acid---CoA ligase: TKWG_09995, TKWG_23800, TKWG_04525, TKWG_02865.

Other genes on the map:
TKWG_24980: acyl carrier protein [K02078]
TKWG_24985: acyl carrier protein [K02078]
acpP (TKWG_09870): acyl carrier protein [K02078]

Compounds on the reference map, across all species:
Acetyl-CoA; Malonyl-CoA; Palmitoyl-CoA; Acyl-[acyl-carrier protein]; Acyl-carrier protein; Hexadecanoic acid; Malonate; Long-chain fatty acid; 3-Oxoacyl-[acyl-carrier protein]; trans-2,3-Dehydroacyl-[acyl-carrier protein]; (9Z)-Octadecenoic acid; Oleoyl-[acyl-carrier protein]; Malonyl-[acyl-carrier protein]; (3R)-3-Hydroxyacyl-[acyl-carrier protein]; Octadecanoic acid; Decanoic acid; Dodecanoic acid; Long-chain acyl-CoA; Acetyl-[acyl-carrier protein]; Octadecanoyl-[acyl-carrier protein]; cis-Dec-3-enoyl-[acp]; But-2-enoyl-[acyl-carrier protein]; (3R)-3-Hydroxybutanoyl-[acyl-carrier protein]; (3R)-3-Hydroxydecanoyl-[acyl-carrier protein]; (3R)-3-Hydroxyoctanoyl-[acyl-carrier protein]; (3R)-3-Hydroxypalmitoyl-[acyl-carrier protein]; (3R)-3-Hydroxytetradecanoyl-[acyl-carrier protein]; Dodecanoyl-[acyl-carrier protein]; Acetoacetyl-[acp]; Butyryl-[acp]; 3-Oxohexanoyl-[acp]; (3R)-3-Hydroxyhexanoyl-[acyl-carrier protein]; trans-Hex-2-enoyl-[acp]; Hexanoyl-[acp]; 3-Oxooctanoyl-[acp]; trans-Oct-2-enoyl-[acp]; Octanoyl-[acp]; 3-Oxodecanoyl-[acp]; trans-Dec-2-enoyl-[acp]; Decanoyl-[acp]; 3-Oxododecanoyl-[acp]; (3R)-3-Hydroxydodecanoyl-[acyl-carrier protein]; trans-Dodec-2-enoyl-[acp]; 3-Oxotetradecanoyl-[acp]; trans-Tetradec-2-enoyl-[acp]; Tetradecanoyl-[acp]; 3-Oxohexadecanoyl-[acp]; trans-Hexadec-2-enoyl-[acp]; Hexadecanoyl-[acp]; Octanoic acid; Tetradecanoic acid; (9Z)-Hexadecenoic acid; 3-Oxostearoyl-[acp]; (3R)-3-Hydroxyoctadecanoyl-[acyl-carrier protein]; (2E)-Octadecenoyl-[acp]; Hexadecenoyl-[acyl-carrier protein]; Long-chain acyl-[acyl-carrier protein]; n-7 Unsaturated acyl-[acyl-carrier protein]

The pathway described above: Fatty acid biosynthesis - Advenella kashmirensis
KEGG pathway aka00061
Class: Metabolism > Lipid metabolism

Modules complete in this genome:
beta-Oxidation, acyl-CoA synthesis (M00086)

Related pathways:
Citrate cycle (TCA cycle); Fatty acid degradation; beta-Alanine metabolism; Glycerolipid metabolism; Glycerophospholipid metabolism; Pyruvate metabolism; Lipoic acid metabolism
